Organism: Eucalyptus grandis
Source: MapMan bin assignment (PLAZA 5.0)

Glycinebetaine biosynthesis (1):
- LOC104435907 (choline monooxygenase, chloroplastic)

MapMan bin: Secondary metabolism > betaines
Identifier: 9.3
Parent bin: Secondary metabolism
Child terms with annotated genes: Secondary metabolism > betaines > glycinebetaine biosynthesis (1)
